Carbohydrate-active enzymes of one genome, by CAZy family (locus or protein name [GenBank protein]).
Glycoside Hydrolases (GH) in 17 proteins; GlycosylTransferases (GT) in 33 proteins; Carbohydrate Esterases (CE) in 5 proteins; Carbohydrate-Binding Modules (CBM) in 1 proteins

GH1
  RVF87_09160 [WYY09204.1]
  RVF87_02735 [WYY08019.1]
GH3
  RVF87_08890 [WYY09153.1]
GH13
  RVF87_20660 [WYY09705.1]
  RVF87_15880 (TreY) [WYY06535.1]
GH57
  RVF87_01525 [WYY07795.1]
GH76
  RVF87_11400 [WYY05691.1]
GH178
  RVF87_11560 [WYY05720.1]
GH183
  RVF87_03500 [WYY08158.1]
  RVF87_03505 [WYY08159.1]
GHnc
  RVF87_03745 [WYY08206.1]
  RVF87_02420 [WYY09513.1]
  RVF87_00325 [WYY07573.1]
  RVF87_13195 [WYY06031.1]
  RVF87_16875 [WYY06710.1]
  RVF87_19010 [WYY07084.1]
GT1
  RVF87_19765 [WYY09690.1]
GT2
  RVF87_12250 (MftF) [WYY05857.1]
  RVF87_06515 [WYY08706.1]
  RVF87_00365 [WYY07580.1]
  RVF87_04605 [WYY09535.1]
  RVF87_06335 [WYY08674.1]
  RVF87_18270 [WYY09658.1]
  RVF87_12490 [WYY05900.1]
GT4
  RVF87_08800 [WYY09135.1]
  RVF87_11550 [WYY05719.1]
  RVF87_19175 [WYY07113.1]
  RVF87_15570 [WYY06476.1]
  RVF87_11010 (MshA) [WYY05623.1]
  RVF87_01530 [WYY07796.1]
GT20
  RVF87_04710 [WYY08380.1]
GT28
  RVF87_15720 (MurG) [WYY06504.1]
GT39
  RVF87_02910 [WYY09520.1]
GT51
  RVF87_05560 [WYY09545.1]
  RVF87_08010 [WYY08987.1]
GT53
  RVF87_17055 [WYY06746.1]
  RVF87_17060 [WYY06747.1]
  RVF87_06415 [WYY09557.1]
  RVF87_06405 [WYY08686.1]
  RVF87_06410 [WYY09556.1]
GT81
  RVF87_01255 [WYY07745.1]
GT85
  RVF87_06380 [WYY09555.1]
GT87
  RVF87_19200 [WYY07118.1]
  RVF87_05790 [WYY08582.1]
  RVF87_12680 (fragment) [WYY05937.1]
  RVF87_15610 [WYY06483.1]
GT89
  RVF87_06500 (ZomB) [WYY08703.1]
GT119
  RVF87_15715 (FtsW) [WYY06503.1]
  RVF87_07350 [WYY08862.1]
CE5
  RVF87_06755 [WYY08753.1]
CE9
  RVF87_06940 (NagA) [WYY09559.1]
CE14
  RVF87_01330 (MshB) [WYY07758.1]
  RVF87_01860 (McA) [WYY09510.1]
CEnc
  RVF87_06495 [WYY08702.1]
CBM48+GH13
  RVF87_21455 (GlgB) [WYY07514.1]

This is Gordonia hydrophobica 1610/1b.